Organism: Succiniclasticum ruminis DSM 9236. Proteins placed by automatic annotation (unreviewed entries).

Member: glycerol-3-phosphate dehydrogenase [NAD(P)(+)] (EC 1.1.1.94); glycerol-3-phosphate dehydrogenase (NAD(+)) (EC 1.1.1.8). Genes: gpsA (SAMN05216245_10975, A0A1I2BN64)
  sn-glycerol 3-phosphate + NAD(+) = dihydroxyacetone phosphate + NADH + H(+) [RHEA:11092]
  sn-glycerol 3-phosphate + NADP(+) = dihydroxyacetone phosphate + NADPH + H(+) [RHEA:11096]

Pathway: glycerophospholipid metabolism (membrane lipid metabolism) in Succiniclasticum ruminis DSM 9236.
